Organism: Trichlorobacter lovleyi SZ. Proteins placed by automatic annotation (unreviewed entries).

Sub-pathway: glutaryl-CoA from L-lysine
Step 6 of 6: dihydrolipoyllysine-residue succinyltransferase (EC 2.3.1.61). Genes: Glov_1610 (B3E9Q0)
  N(6)-[(R)-dihydrolipoyl]-L-lysyl-[protein] + succinyl-CoA = N(6)-[(R)-S(8)-succinyldihydrolipoyl]-L-lysyl-[protein] + CoA [RHEA:15213]

Pathway: L-lysine degradation via saccharopine pathway (amino-acid degradation) in Trichlorobacter lovleyi SZ.
